A KEGG organism pathway
Organism: Tympanuchus pallidicinctus (lesser prairie-chicken) (Eukaryotes > Animals > Birds > Galliformes)
Genes are placed on KEGG's reference pathway by orthology. The organism may not use every step.

## Genes
SSBP1 (128074068): single-stranded DNA-binding protein, mitochondrial [K03111]
PMS2 (128079378): mismatch repair endonuclease PMS2 [K10858]
MLH1 (128086824): DNA mismatch repair protein Mlh1 [K08734]
MSH6 (128080159): DNA mismatch repair protein Msh6 isoform X1 [K08737]
MSH2 (128080182): DNA mismatch repair protein Msh2 [K08735]
MSH3 (128089351): DNA mismatch repair protein Msh3 [K08736]
MLH3 (128086954): DNA mismatch repair protein Mlh3 isoform X1 [K08739]
RFC1 (128079971): replication factor [K10754]

The pathway described above: Mismatch repair - Tympanuchus pallidicinctus (lesser prairie-chicken)
KEGG pathway tpai03430
Class: Genetic Information Processing > Replication and repair

DNA mismatch repair (MMR) is a highly conserved biological pathway that plays a key role in maintaining genomic stability. MMR corrects DNA mismatches generated during DNA replication, thereby preventing mutations from becoming permanent in dividing cells. MMR also suppresses homologous recombination and was recently shown to play a role in DNA damage signaling. Defects in MMR are associated with genome-wide instability, predisposition to certain types of cancer including HNPCC, resistance to certain chemotherapeutic agents, and abnormalities in meiosis and sterility in mammalian systems. The Escherichia coli MMR pathway has been extensively studied and is well characterized. In E. coli, the mismatch-activated MutS-MutL-ATP complex licenses MutH to incise the nearest unmethylated GATC sequence. UvrD and an exonuclease generate a gap. This gap is filled by pol III and DNA ligase. The GATC sites are then methylated by Dam. Several human MMR proteins have been identified based on their homology to E. coli MMR proteins. These include human homologs of MutS and MutL. Although E. coli MutS and MutL proteins are homodimers, human MutS and MutL homologs are heterodimers. The role of hemimethylated dGATC sites as a signal for strand discrimination is not conserved from E. coli to human. Human MMR is presumed to be nick-directed in vivo, and is thought to discriminate daughter and template strands using a strand-specific nick.
